A KEGG organism pathway
Organism: Acinetobacter nosocomialis (Prokaryotes > Bacteria > other Gammaproteobacteria > Acinetobacter)
The steps and any description are KEGG's general ones. This genome's genes are matched to them by orthology.

Reaction sequence 1 (genes listed for only part of it):
Step 1: Triacylglycerol => 1,2-Diacyl-sn-glycerol. Triacylglycerol + H2O <=> 1,2-Diacyl-sn-glycerol + Fatty acid (R02250, EC 3.1.1.3). Catalysed by triacylglycerol lipase: RR32_01785.
Step 2: 1,2-Diacyl-sn-glycerol => 1-Acylglycerol. 1,2-Diacyl-sn-glycerol + H2O <=> 1-Acylglycerol + Fatty acid (R02687, EC 3.1.1.3). Catalysed by triacylglycerol lipase: RR32_01785.
Step 3: 1-Acylglycerol => Glycerol. Reaction R01351. No gene is listed for this step.

Further reactions:
* sn-Glycerol 3-phosphate => 1-Acyl-sn-glycerol 3-phosphate. sn-Glycerol 3-phosphate + Acyl-CoA <=> 1-Acyl-sn-glycerol 3-phosphate + CoA (R00851, EC 2.3.1.15). Catalysed by glycerol-3-phosphate O-acyltransferase: RR32_02130.
* 1,2-Diacyl-sn-glycerol => Triacylglycerol. Triacylglycerol + CoA <=> 1,2-Diacyl-sn-glycerol + Acyl-CoA (R02251, EC 2.3.1.20). Catalysed by wax synthase / diacylglycerol O-acyltransferase: RR32_03515.
* Glycerol => sn-Glycerol 3-phosphate. ATP + Glycerol <=> ADP + sn-Glycerol 3-phosphate (R00847, EC 2.7.1.30). Catalysed by glycerol kinase: glpK (RR32_04160).
* 1,2-Diacyl-sn-glycerol => Phosphatidate. ATP + 1,2-Diacyl-sn-glycerol <=> ADP + Phosphatidate (R02240, EC 2.7.1.107). Catalysed by diacylglycerol kinase (ATP): RR32_04195.
* D-Glycerate => 2-Phospho-D-glycerate. D-Glycerate + ATP <=> 2-Phospho-D-glycerate + ADP (R08572, EC 2.7.1.165). Catalysed by glycerate 2-kinase: RR32_04550.

The pathway described above: Glycerolipid metabolism - Acinetobacter nosocomialis
KEGG pathway ano00561
Class: Metabolism > Lipid metabolism
